Protein translocation > chloroplast > outer envelope insertion system > chaperone (AKR2)
Cardamine hirsuta, MapMan bin assignment (PLAZA 5.0)

Identifier: 23.1.1.1
Parent bin: Protein translocation > chloroplast > outer envelope insertion system

Genes assigned to this bin (2):
- CARHR107550
- CARHR243760
